Pathway: Fatty acid degradation - Robbsia andropogonis
KEGG pathway rand00071
Organism: Robbsia andropogonis (Prokaryotes > Bacteria > Betaproteobacteria > Robbsia)
Genes are placed on KEGG's reference pathway by orthology. The organism may not use every step.
Only part of this genome's gene assignments is listed here.
Class: Metabolism > Lipid metabolism

Reactions:
  3-Oxopalmitoyl-CoA <=> Tetradecanoyl-CoA + Acetyl-CoA. Tetradecanoyl-CoA + Acetyl-CoA <=> CoA + 3-Oxopalmitoyl-CoA (R03991, EC 2.3.1.16). Catalysed by acetyl-CoA acyltransferase: ACQUFY_15065.
  3-Oxotetradecanoyl-CoA <=> Lauroyl-CoA + Acetyl-CoA. Lauroyl-CoA + Acetyl-CoA <=> CoA + 3-Oxotetradecanoyl-CoA (R03858, EC 2.3.1.16). Catalysed by acetyl-CoA acyltransferase: ACQUFY_15065.
  3-Oxododecanoyl-CoA <=> Decanoyl-CoA + Acetyl-CoA. Decanoyl-CoA + Acetyl-CoA <=> CoA + 3-Oxododecanoyl-CoA (R04742, EC 2.3.1.16). Catalysed by acetyl-CoA acyltransferase: ACQUFY_15065.
  3-Oxodecanoyl-CoA <=> Octanoyl-CoA + Acetyl-CoA. Octanoyl-CoA + Acetyl-CoA <=> CoA + 3-Oxodecanoyl-CoA (R03778, EC 2.3.1.16). Catalysed by acetyl-CoA acyltransferase: ACQUFY_15065.
  3-Oxooctanoyl-CoA <=> Hexanoyl-CoA + Acetyl-CoA. Hexanoyl-CoA + Acetyl-CoA <=> CoA + 3-Oxooctanoyl-CoA (R04747, EC 2.3.1.16). Catalysed by acetyl-CoA acyltransferase: ACQUFY_15065.
  3-Oxohexanoyl-CoA <=> Butanoyl-CoA + Acetyl-CoA. Acetyl-CoA + Butanoyl-CoA <=> CoA + 3-Oxohexanoyl-CoA (R01177, EC 2.3.1.16, 2.3.1.9). Catalysed by acetyl-CoA C-acetyltransferase: ACQUFY_09955; acetyl-CoA acyltransferase: ACQUFY_15065.
  Acetoacetyl-CoA <=> Acetyl-CoA. 2 Acetyl-CoA <=> CoA + Acetoacetyl-CoA (R00238, EC 2.3.1.16, 2.3.1.9). Catalysed by acetyl-CoA C-acetyltransferase: ACQUFY_09955; acetyl-CoA acyltransferase: ACQUFY_15065.
